# Flagellar assembly - Pectobacterium odoriferum
KEGG pathway pcv02040
Organism: Pectobacterium odoriferum (Prokaryotes > Bacteria > Enterobacteria > Pectobacterium)
Genes are placed on KEGG's reference pathway by orthology. The organism may not use every step.
Class: Cellular Processes > Cell motility

[Genes]
* BCS7_12905: flagellar hook-basal body protein FliE [K02408]
* BCS7_12910: flagellar M-ring protein FliF [K02409]
* fliG (BCS7_12915): flagellar motor switch protein G [K02410]
* fliH (BCS7_12920): flagellar assembly protein H [K02411]
* fliI (BCS7_12925): ATP synthase [K02412; EC 7.4.2.8]
* fliJ (BCS7_12930): flagellar biosynthesis chaperone [K02413]
* BCS7_12935: flagellar hook-length control protein [K02414]
* fliL (BCS7_12940): flagellar basal body-associated protein FliL [K02415]
* fliM (BCS7_12945): flagellar motor switch protein FliM [K02416]
* fliN (BCS7_12950): flagellar motor switch protein FliN [K02417]
* BCS7_12955: flagellar assembly protein FliO [K02418]
* fliP (BCS7_12960): flagellar biosynthesis protein flip [K02419]
* fliQ (BCS7_12965): flagellar biosynthesis protein FliQ [K02420]
* fliR (BCS7_12970): flagellar biosynthesis protein FliR [K02421]
* BCS7_13045: flagellar protein [K03516]
* BCS7_13050: flagellar biosynthesis protein FlhA [K02400]
* BCS7_13030: flagellar basal body P-ring biosynthesis protein FlgA [K02386]
* BCS7_13025: flagellar biosynthesis protein FlgB [K02387]
* flgC (BCS7_13020): flagellar basal body rod protein FlgC [K02388]
* flgD (BCS7_13015): flagellar basal body rod modification protein [K02389]
* flgE (BCS7_13010): flagellar hook protein FlgE [K02390]
* flgF (BCS7_13005): flagellar basal body rod protein FlgF [K02391]
* flgG (BCS7_13000): flagellar basal body rod protein FlgG [K02392]
* BCS7_12995: flagellar L-ring protein FlgH [K02393]
* flgI (BCS7_12990): flagellar basal body P-ring biosynthesis protein FlgA [K02394]
* flgK (BCS7_12980): flagellar hook protein FlgK [K02396]
* flgL (BCS7_12975): flagellar hook protein FlgL [K02397]
* BCS7_12885: flagellin [K02406]
* BCS7_13150: flagellin [K02406]
* BCS7_12890: flagellar cap protein FliD [K02407]
* BCS7_12900: flagellar biosynthesis protein FliT [K02423]
* BCS7_13100: flagellar motor protein MotA [K02556]
* BCS7_13035: flagellar biosynthesis anti-sigma factor FlgM [K02398]
* BCS7_13040: flagellar biosynthesis protein FlgN [K02399]
* BCS7_01110: amino acid ABC transporter substrate-binding protein [K02424]
* BCS7_12835: flagella biosynthesis protein FliZ [K02425]
* BCS7_02805: RNA polymerase sigma factor RpoD [K03086]
* BCS7_13110: transcriptional regulator [K02403]
* BCS7_13105: transcriptional regulator [K02402]
* BCS7_01420: RNA polymerase factor sigma-54 [K03092]
* fliA (BCS7_12840): flagellar biosynthesis sigma factor [K02405]
